allantoin degradation to ureidoglycolate II (ammonia producing)

Organism: Drosophila melanogaster
Source: FlyCyc (gene list; steps from MetaCyc) (computationally predicted pathway/genome database)

Identifier: PWY-5698
Pathway class: Allantoin Degradation
Part of: allantoin degradation IV (anaerobic); allantoin degradation to glyoxylate II; allantoin degradation to glyoxylate III
Expected taxonomic range: Bacteria; Eukaryota

Reactions in order:
1. (S)-(+)-allantoin [out] + H+ [out] => (S)-(+)-allantoin [in] + H+ [in] (TRANS-RXN0-444; location: inner membrane (sensu Gram-negative Bacteria))
2. (S)-(+)-allantoin + H2O => H+ + allantoate (EC 3.5.2.5; ALLANTOINASE-RXN)
3. 2 H+ + allantoate + H2O => (S)-ureidoglycine + ammonium + CO2 (EC 3.5.3.9; ALLANTOATE-DEIMINASE-RXN)
4. (S)-ureidoglycine + H2O => (S)-ureidoglycolate + ammonium (EC 3.5.3.26; URUR-RXN)

Genes (1): CG6106
